Taurine and hypotaurine metabolism - Paenibacillus cellulosilyticus
KEGG pathway pcel00430
Organism: Paenibacillus cellulosilyticus (Prokaryotes > Bacteria > Bacilli > Paenibacillus)
The steps and any description are KEGG's general ones. This genome's genes are matched to them by orthology.
Class: Metabolism > Metabolism of other amino acids

## Phosphate acetyltransferase-acetate kinase pathway, acetyl-CoA => acetate (module M00579, complete in this genome)
1) Acetyl-CoA <=> Acetyl phosphate. Acetyl-CoA + Orthophosphate <=> CoA + Acetyl phosphate (R00230, EC 2.3.1.8). Catalysed by putative phosphotransacetylase: HUB94_18355.
2) Acetyl phosphate <=> Acetate. ATP + Acetate <=> ADP + Acetyl phosphate (R00315, EC 2.7.2.1). Catalysed by acetate kinase: HUB94_14265.

## Further reactions
L-Glutamate => 2-Oxoglutarate. L-Glutamate + NAD+ + H2O <=> 2-Oxoglutarate + Ammonia + NADH + H+ (R00243, EC 1.4.1.2). Catalysed by glutamate dehydrogenase: HUB94_13900.
Taurine => Aminoacetaldehyde + Sulfite. Taurine + 2-Oxoglutarate + Oxygen <=> Sulfite + Aminoacetaldehyde + Succinate + CO2 (R05320, EC 1.14.11.17). Catalysed by taurine dioxygenase: HUB94_25160.
L-Alanine <=> Pyruvate. L-Alanine + NAD+ + H2O <=> Pyruvate + Ammonia + NADH + H+ (R00396, EC 1.4.1.1). Catalysed by alanine dehydrogenase: ald (HUB94_13665).

## Modules complete in this genome
Phosphate acetyltransferase-acetate kinase pathway, acetyl-CoA => acetate (M00579)
